Organism: Acinetobacter schindleri NIPH 900. Proteins placed by automatic annotation (unreviewed entries).

Sub-pathway: D-glyceraldehyde 3-phosphate and glycerone phosphate from D-glucose
Step 2 of 4: glucose-6-phosphate isomerase (EC 5.3.1.9). Genes: pgi (F965_01365, N8XWP3)
  alpha-D-glucose 6-phosphate = beta-D-fructose 6-phosphate [RHEA:11816]
Step 4 of 4: fructose-bisphosphate aldolase (EC 4.1.2.13). Genes: F965_00616 (N8WQK4)
  beta-D-fructose 1,6-bisphosphate = D-glyceraldehyde 3-phosphate + dihydroxyacetone phosphate [RHEA:14729]

Sub-pathway: D-glyceraldehyde 3-phosphate from glycerone phosphate
Step 1 of 1: triose-phosphate isomerase (EC 5.3.1.1). Genes: tpiA (F965_02788, N8XXU3)
  D-glyceraldehyde 3-phosphate = dihydroxyacetone phosphate [RHEA:18585]

Sub-pathway: pyruvate from D-glyceraldehyde 3-phosphate
Step 2 of 5: phosphoglycerate kinase (EC 2.7.2.3). Genes: pgk (F965_00614, N8Y4Y7)
  (2R)-3-phosphoglycerate + ATP = (2R)-3-phospho-glyceroyl phosphate + ADP [RHEA:14801]
Step 3 of 5: phosphoglycerate mutase (2,3-diphosphoglycerate-dependent) (EC 5.4.2.11); phosphoglycerate mutase (2,3-diphosphoglycerate-independent) (EC 5.4.2.12). Genes: gpmI (F965_02825, N8XYW7)
  (2R)-2-phosphoglycerate = (2R)-3-phosphoglycerate [RHEA:15901]
Step 4 of 5: phosphopyruvate hydratase (EC 4.2.1.11). Genes: eno (F965_02176, N8Y0J2)
  (2R)-2-phosphoglycerate = phosphoenolpyruvate + H2O [RHEA:10164]

Pathway: glycolysis (carbohydrate degradation) in Acinetobacter schindleri NIPH 900.
